Organism: Phaeobacter gallaeciensis. Proteins placed by automatic annotation (unreviewed entries).

Member: preQ1 synthase (EC 1.7.1.13). Genes: queF1,queF (JL2886_00626, A0A1B0ZMZ4)
  7-aminomethyl-7-carbaguanine + 2 NADP(+) = 7-cyano-7-carbaguanine + 2 NADPH + 3 H(+) [RHEA:13409]
Member: tRNA-guanosine(34) preQ1 transglycosylase (EC 2.4.2.29). Genes: tgt,QTRT1 (JL2886_03695, A0A1B0ZWT1)
  7-aminomethyl-7-carbaguanine + guanosine(34) in tRNA = 7-aminomethyl-7-carbaguanosine(34) in tRNA + guanine [RHEA:24104]
Member: S-adenosylmethionine:tRNA ribosyltransferase-isomerase (EC 2.4.99.17). Genes: queA (JL2886_00300, A0A1B0ZM37)
  7-aminomethyl-7-carbaguanosine(34) in tRNA + S-adenosyl-L-methionine = epoxyqueuosine(34) in tRNA + adenine + L-methionine + 2 H(+) [RHEA:32155]
Member: epoxyqueuosine reductase (EC 1.17.99.6). Genes: queG (JL2886_02221, A0A1B0ZSG6)
  epoxyqueuosine(34) in tRNA + AH2 = queuosine(34) in tRNA + A + H2O [RHEA:32159]

Pathway: tRNA-queuosine biosynthesis (trna modification) in Phaeobacter gallaeciensis.
